Target: Ptpre
Organism: Rattus norvegicus (translated from human by orthology)
Evidence: text mining, prediction, high-throughput screens or automatic expansion of pathway diagrams; not curated as such by hand
Identifier: A0A8I5Y9L5

Text-mined or predicted regulation:
1. Erbb2 acts on Ptpre [BEL-Large-Corpus, NetworKIN, REACH, Sparser; PMID 17570479, 17486066]
2. Egfr acts on Ptpre [NetworKIN; PMID 17570479]
3. Igf1r (Insulin-like growth factor 1 receptor) acts on Ptpre [NetworKIN; PMID 17570479]
4. Transcription factors without a cited paper, each regulates transcription of Ptpre: A0A0G2JXN7, A6ILF7, A6JL60, A6KID6, Batf, Ep300, Sp1 [ENCODE-distal]; A0A8I5ZMQ8 [ENCODE-distal, PAZAR, ReMap, DoRothEA confidence B]; A0A8I5ZW83, A0A8I5ZY95, A6HL66, A6I0N3, A6IHA5, A6K4S7, Bcl6, Hsf1, Irf1, Klf6, Lyl1, Maf, Mnt, Myod1, Smad1, Snai2, Stat5b, Tcf12, Tcf3, Tp63, Zeb1 [ReMap, DoRothEA confidence D]; A6KC47, Ets1, Runx1 [ARACNe-GTEx, PAZAR, ReMap, DoRothEA confidence B]; Egr1, Tal1 [PAZAR, ReMap, DoRothEA confidence B]; Elf3 [HOCOMOCO, ReMap, DoRothEA confidence C]; Esr1, Foxa1, Gata2, Gata3, Hnf4a, Tfap2c [PAZAR, DoRothEA confidence D]; Fli1, Nfe2 [ARACNe-GTEx, ReMap, DoRothEA confidence C]; Rad21 [ENCODE-distal, ENCODE-proximal]; Spi1 [ARACNe-GTEx, JASPAR, PAZAR, ReMap, DoRothEA confidence A]